Histidine metabolism - Methanococcus mangrovi CF
KEGG pathway mmvi00340
Organism: Methanococcus mangrovi CF
Genes are placed on KEGG's reference pathway by orthology. The organism may not use every step.
Only part of this genome's gene assignments is listed here.
Class: Metabolism > Amino acid metabolism

[Reactions]
* 3-(Imidazol-4-yl)-2-oxopropyl phosphate <=> L-Histidinol phosphate. L-Histidinol phosphate + 2-Oxoglutarate <=> 3-(Imidazol-4-yl)-2-oxopropyl phosphate + L-Glutamate (R03243, EC 2.6.1.9). Catalysed by histidinol-phosphate aminotransferase: hisC (ACS5L2_05765).
